Carbohydrates and related molecules in Arsenicibacter rosenii SM 1
Subsystem of EMBL GEMs Arsenicibacter rosenii SM 1, a genome-scale metabolic model of Arsenicibacter rosenii SM 1. It holds 5 reactions and 5 genes.
The model file names no subsystems; reactions are grouped by the subsystem or pathway that their identifiers have in BiGG, VMH, KEGG or MetaCyc, so a group may be only a fragment of its pathway.

reaction | equation | compartment | EC | gene rule | PMID
ALDD3: Aldehyde dehydrogenase  propanal  NAD | H2O + NAD+ + Propanal -> 2 H+ + NADH + Propionate (n-C3:0) | cytosol | - | WP_071501056.1 | -
ARABRr: Arabinose reductase | L-Arabinose + H+ + NADPH <-> NADP+ + L Arabinitol | cytosol | 1.1.1.2, 1.1.1.21 | WP_071506278.1 | -
GNKr: Gluconokinase | ATP + D Gluconate -> 6-Phospho-D-gluconate + ADP + H+ | cytosol | 2.7.1.12 | WP_071505604.1 | -
LAAF: Alpha N arabinofuranosidase | 3 H2O + Alpha L Arabinan -> 3 L-Arabinose | extracellular space | - | WP_071503905.1 | -
PGMT_B: B phosphoglucomutase | Beta D glucose 6 phosphate <-> Beta D Glucose 1 phosphate | cytosol | 5.4.2.6 | WP_071501606.1 | -

Genes: WP_071501056.1, WP_071506278.1, WP_071505604.1, WP_071503905.1, WP_071501606.1